DUMP biosynthesis in Pelagivirga sediminicola

Class: Pyrimidine metabolism. Proteins placed by automatic annotation (unreviewed entries).

Sub-pathway: dUMP from dCTP (dUTP route)
Step 2 of 2: dUTP diphosphatase (EC 3.6.1.23). Genes: dut (DC366_14575, A0A2T7G4J1)
  dUTP + H2O = dUMP + diphosphate + H(+) [RHEA:10248]
